# Fatty acid biosynthesis - Bifidobacterium animalis subsp. lactis Bl-04
KEGG pathway blc00061
Organism: Bifidobacterium animalis subsp. lactis Bl-04 (Prokaryotes > Bacteria > Actinomycetota > Bifidobacterium)
Genes are placed on KEGG's reference pathway by orthology. The organism may not use every step.
Class: Metabolism > Lipid metabolism

## Fatty acid biosynthesis, elongation (module M00083, complete in this genome)
1) Acetyl-[acyl-carrier protein] + Malonyl-[acyl-carrier protein] => Acetoacetyl-[acp]. Acetyl-[acyl-carrier protein] + Malonyl-[acyl-carrier protein] <=> Acetoacetyl-[acp] + CO2 + Acyl-carrier protein (R04355, EC 2.3.1.-). Catalysed by fatty acid synthase, bacteria type: Balac_0317.
2) Acetoacetyl-[acp] <=> (3R)-3-Hydroxybutanoyl-[acyl-carrier protein]. (3R)-3-Hydroxybutanoyl-[acyl-carrier protein] + NADP+ <=> Acetoacetyl-[acp] + NADPH + H+ (R04533, EC 2.3.1.-). Catalysed by fatty acid synthase, bacteria type: Balac_0317.
3) (3R)-3-Hydroxybutanoyl-[acyl-carrier protein] <=> But-2-enoyl-[acyl-carrier protein]. (3R)-3-Hydroxybutanoyl-[acyl-carrier protein] <=> But-2-enoyl-[acyl-carrier protein] + H2O (R04428, EC 2.3.1.-). Catalysed by fatty acid synthase, bacteria type: Balac_0317.
4) But-2-enoyl-[acyl-carrier protein] <=> Butyryl-[acp]. Butyryl-[acp] + NAD+ <=> But-2-enoyl-[acyl-carrier protein] + NADH + H+ (R04429, EC 2.3.1.-). Catalysed by fatty acid synthase, bacteria type: Balac_0317.
5) Butyryl-[acp] + Malonyl-[acyl-carrier protein] => 3-Oxohexanoyl-[acp]. Butyryl-[acp] + Malonyl-[acyl-carrier protein] <=> 3-Oxohexanoyl-[acp] + CO2 + Acyl-carrier protein (R04952, EC 2.3.1.-). Catalysed by fatty acid synthase, bacteria type: Balac_0317.
6) 3-Oxohexanoyl-[acp] <=> (3R)-3-Hydroxyhexanoyl-[acyl-carrier protein]. (3R)-3-Hydroxyhexanoyl-[acyl-carrier protein] + NADP+ <=> 3-Oxohexanoyl-[acp] + NADPH + H+ (R04953, EC 2.3.1.-). Catalysed by fatty acid synthase, bacteria type: Balac_0317.
7) (3R)-3-Hydroxyhexanoyl-[acyl-carrier protein] <=> trans-Hex-2-enoyl-[acp]. (3R)-3-Hydroxyhexanoyl-[acyl-carrier protein] <=> trans-Hex-2-enoyl-[acp] + H2O (R04954, EC 2.3.1.-). Catalysed by fatty acid synthase, bacteria type: Balac_0317.
8) trans-Hex-2-enoyl-[acp] <=> Hexanoyl-[acp]. Hexanoyl-[acp] + NAD+ <=> trans-Hex-2-enoyl-[acp] + NADH + H+ (R04955, EC 2.3.1.-). Catalysed by fatty acid synthase, bacteria type: Balac_0317.
9) Hexanoyl-[acp] + Malonyl-[acyl-carrier protein] => 3-Oxooctanoyl-[acp]. Hexanoyl-[acp] + Malonyl-[acyl-carrier protein] <=> 3-Oxooctanoyl-[acp] + CO2 + Acyl-carrier protein (R04957, EC 2.3.1.-). Catalysed by fatty acid synthase, bacteria type: Balac_0317.
10) 3-Oxooctanoyl-[acp] <=> (3R)-3-Hydroxyoctanoyl-[acyl-carrier protein]. (3R)-3-Hydroxyoctanoyl-[acyl-carrier protein] + NADP+ <=> 3-Oxooctanoyl-[acp] + NADPH + H+ (R04536, EC 2.3.1.-). Catalysed by fatty acid synthase, bacteria type: Balac_0317.
11) (3R)-3-Hydroxyoctanoyl-[acyl-carrier protein] <=> trans-Oct-2-enoyl-[acp]. (3R)-3-Hydroxyoctanoyl-[acyl-carrier protein] <=> trans-Oct-2-enoyl-[acp] + H2O (R04537, EC 2.3.1.-). Catalysed by fatty acid synthase, bacteria type: Balac_0317.
12) trans-Oct-2-enoyl-[acp] <=> Octanoyl-[acp]. Octanoyl-[acp] + NAD+ <=> trans-Oct-2-enoyl-[acp] + NADH + H+ (R04958, EC 2.3.1.-). Catalysed by fatty acid synthase, bacteria type: Balac_0317.
13) Octanoyl-[acp] + Malonyl-[acyl-carrier protein] => 3-Oxodecanoyl-[acp]. Octanoyl-[acp] + Malonyl-[acyl-carrier protein] <=> 3-Oxodecanoyl-[acp] + CO2 + Acyl-carrier protein (R04960, EC 2.3.1.-). Catalysed by fatty acid synthase, bacteria type: Balac_0317.
14) 3-Oxodecanoyl-[acp] <=> (3R)-3-Hydroxydecanoyl-[acyl-carrier protein]. (3R)-3-Hydroxydecanoyl-[acyl-carrier protein] + NADP+ <=> 3-Oxodecanoyl-[acp] + NADPH (R04534, EC 2.3.1.-). Catalysed by fatty acid synthase, bacteria type: Balac_0317.
15) (3R)-3-Hydroxydecanoyl-[acyl-carrier protein] <=> trans-Dec-2-enoyl-[acp]. (3R)-3-Hydroxydecanoyl-[acyl-carrier protein] <=> trans-Dec-2-enoyl-[acp] + H2O (R04535, EC 2.3.1.-). Catalysed by fatty acid synthase, bacteria type: Balac_0317.
16) trans-Dec-2-enoyl-[acp] <=> Decanoyl-[acp]. Decanoyl-[acp] + NAD+ <=> trans-Dec-2-enoyl-[acp] + NADH + H+ (R04961, EC 2.3.1.-). Catalysed by fatty acid synthase, bacteria type: Balac_0317.
17) Decanoyl-[acp] + Malonyl-[acyl-carrier protein] => 3-Oxododecanoyl-[acp]. Decanoyl-[acp] + Malonyl-[acyl-carrier protein] <=> 3-Oxododecanoyl-[acp] + CO2 + Acyl-carrier protein (R04963, EC 2.3.1.-). Catalysed by fatty acid synthase, bacteria type: Balac_0317.
18) 3-Oxododecanoyl-[acp] <=> (3R)-3-Hydroxydodecanoyl-[acyl-carrier protein]. (3R)-3-Hydroxydodecanoyl-[acyl-carrier protein] + NADP+ <=> 3-Oxododecanoyl-[acp] + NADPH + H+ (R04964, EC 2.3.1.-). Catalysed by fatty acid synthase, bacteria type: Balac_0317.
19) (3R)-3-Hydroxydodecanoyl-[acyl-carrier protein] <=> trans-Dodec-2-enoyl-[acp]. (3R)-3-Hydroxydodecanoyl-[acyl-carrier protein] <=> trans-Dodec-2-enoyl-[acp] + H2O (R04965, EC 2.3.1.-). Catalysed by fatty acid synthase, bacteria type: Balac_0317.
20) trans-Dodec-2-enoyl-[acp] <=> Dodecanoyl-[acyl-carrier protein]. Dodecanoyl-[acyl-carrier protein] + NAD+ <=> trans-Dodec-2-enoyl-[acp] + NADH + H+ (R04724, EC 2.3.1.-). Catalysed by fatty acid synthase, bacteria type: Balac_0317.
21) Dodecanoyl-[acyl-carrier protein] + Malonyl-[acyl-carrier protein] => 3-Oxotetradecanoyl-[acp]. Dodecanoyl-[acyl-carrier protein] + Malonyl-[acyl-carrier protein] <=> 3-Oxotetradecanoyl-[acp] + CO2 + Acyl-carrier protein (R04726, EC 2.3.1.-). Catalysed by fatty acid synthase, bacteria type: Balac_0317.
22) 3-Oxotetradecanoyl-[acp] <=> (3R)-3-Hydroxytetradecanoyl-[acyl-carrier protein]. (3R)-3-Hydroxytetradecanoyl-[acyl-carrier protein] + NADP+ <=> 3-Oxotetradecanoyl-[acp] + NADPH + H+ (R04566, EC 2.3.1.-). Catalysed by fatty acid synthase, bacteria type: Balac_0317.
23) (3R)-3-Hydroxytetradecanoyl-[acyl-carrier protein] <=> trans-Tetradec-2-enoyl-[acp]. (3R)-3-Hydroxytetradecanoyl-[acyl-carrier protein] <=> trans-Tetradec-2-enoyl-[acp] + H2O (R04568, EC 2.3.1.-). Catalysed by fatty acid synthase, bacteria type: Balac_0317.
24) trans-Tetradec-2-enoyl-[acp] <=> Tetradecanoyl-[acp]. Tetradecanoyl-[acp] + NAD+ <=> trans-Tetradec-2-enoyl-[acp] + NADH + H+ (R04966, EC 2.3.1.-). Catalysed by fatty acid synthase, bacteria type: Balac_0317.
25) Tetradecanoyl-[acp] + Malonyl-[acyl-carrier protein] => 3-Oxohexadecanoyl-[acp]. Tetradecanoyl-[acp] + Malonyl-[acyl-carrier protein] <=> 3-Oxohexadecanoyl-[acp] + CO2 + Acyl-carrier protein (R04968, EC 2.3.1.-). Catalysed by fatty acid synthase, bacteria type: Balac_0317.
26) 3-Oxohexadecanoyl-[acp] <=> (3R)-3-Hydroxypalmitoyl-[acyl-carrier protein]. (3R)-3-Hydroxypalmitoyl-[acyl-carrier protein] + NADP+ <=> 3-Oxohexadecanoyl-[acp] + NADPH + H+ (R04543, EC 2.3.1.-). Catalysed by fatty acid synthase, bacteria type: Balac_0317.
27) (3R)-3-Hydroxypalmitoyl-[acyl-carrier protein] <=> trans-Hexadec-2-enoyl-[acp]. (3R)-3-Hydroxypalmitoyl-[acyl-carrier protein] <=> trans-Hexadec-2-enoyl-[acp] + H2O (R04544, EC 2.3.1.-). Catalysed by fatty acid synthase, bacteria type: Balac_0317.
28) trans-Hexadec-2-enoyl-[acp] <=> Hexadecanoyl-[acp]. Hexadecanoyl-[acp] + NAD+ <=> trans-Hexadec-2-enoyl-[acp] + NADH + H+ (R04969, EC 2.3.1.-). Catalysed by fatty acid synthase, bacteria type: Balac_0317.

## Fatty acid biosynthesis, initiation (module M00082, partly present)
1) Acetyl-CoA <=> Malonyl-CoA. ATP + Acetyl-CoA + HCO3- <=> ADP + Orthophosphate + Malonyl-CoA (R00742, EC 6.4.1.2). Catalysed by acetyl-CoA/propionyl-CoA/long-chain acyl-CoA carboxylase, biotin carboxylase, biotin carboxyl carrier protein: Balac_0141, Balac_0315.
2) Malonyl-CoA => Malonyl-[acyl-carrier protein]. Malonyl-CoA + Acyl-carrier protein <=> CoA + Malonyl-[acyl-carrier protein] (R01626, EC 2.3.1.-). Catalysed by fatty acid synthase, bacteria type: Balac_0317.
3) From the substrate of step 1: Acetyl-CoA => Acetyl-[acyl-carrier protein]. Acetyl-CoA + Acyl-carrier protein <=> CoA + Acetyl-[acyl-carrier protein] (R01624, EC 2.3.1.-). Catalysed by fatty acid synthase, bacteria type: Balac_0317.
4) Acetyl-[acyl-carrier protein] + Malonyl-[acyl-carrier protein] => Acetoacetyl-[acp]. Reaction R04355 (Balac_0317), as in step 1 of module M00083.

## Further reactions
* Hexadecanoic acid => Palmitoyl-CoA. ATP + Hexadecanoic acid + CoA <=> AMP + Palmitoyl-CoA + Diphosphate (R01280, EC 6.2.1.3). Catalysed by long-chain-fatty-acid---CoA ligase: long-chain-fatty-acid--CoA ligase (Balac_0678), Balac_0771, Balac_0903, Balac_1406.
* Hexadecanoyl-[acp] + Malonyl-[acyl-carrier protein] => 3-Oxostearoyl-[acp]. Hexadecanoyl-[acp] + Malonyl-[acyl-carrier protein] <=> 3-Oxostearoyl-[acp] + Acyl-carrier protein + CO2 (R07762, EC 2.3.1.-). Catalysed by fatty acid synthase, bacteria type: Balac_0317.
* 3-Oxostearoyl-[acp] <=> (3R)-3-Hydroxyoctadecanoyl-[acyl-carrier protein]. 3-Oxostearoyl-[acp] + NADPH + H+ <=> (3R)-3-Hydroxyoctadecanoyl-[acyl-carrier protein] + NADP+ (R07763, EC 2.3.1.-). Catalysed by fatty acid synthase, bacteria type: Balac_0317.
* (3R)-3-Hydroxyoctadecanoyl-[acyl-carrier protein] <=> (2E)-Octadecenoyl-[acp]. (3R)-3-Hydroxyoctadecanoyl-[acyl-carrier protein] <=> (2E)-Octadecenoyl-[acp] + H2O (R07764, EC 2.3.1.-). Catalysed by fatty acid synthase, bacteria type: Balac_0317.
* (2E)-Octadecenoyl-[acp] <=> Octadecanoyl-[acyl-carrier protein]. (2E)-Octadecenoyl-[acp] + NADH + H+ <=> Octadecanoyl-[acyl-carrier protein] + NAD+ (R07765, EC 2.3.1.-). Catalysed by fatty acid synthase, bacteria type: Balac_0317.
* Hexadecanoyl-[acp] => Palmitoyl-CoA. Hexadecanoyl-[acp] + CoA <=> Palmitoyl-CoA + Acyl-carrier protein (R10700, EC 2.3.1.-). Catalysed by fatty acid synthase, bacteria type: Balac_0317.
* Long-chain fatty acid => Long-chain acyl-CoA. ATP + Long-chain fatty acid + CoA <=> AMP + Diphosphate + Long-chain acyl-CoA (R00390, EC 6.2.1.3). Catalysed by long-chain-fatty-acid---CoA ligase: long-chain-fatty-acid--CoA ligase, Balac_0771, Balac_0903, Balac_1406.
* Malonyl-CoA + Acetyl-CoA => Long-chain acyl-CoA. Acetyl-CoA + n Malonyl-CoA + n NADPH + n NADH + 2n H+ <=> Long-chain acyl-CoA + n CoA + n CO2 + n NADP+ + n NAD+ + n H2O (R12328, EC 2.3.1.-). Catalysed by fatty acid synthase, bacteria type: Balac_0317.

## Compounds on the reference map, across all species
Acetyl-CoA; Malonyl-CoA; Palmitoyl-CoA; Acyl-[acyl-carrier protein]; Acyl-carrier protein; Hexadecanoic acid; Malonate; Long-chain fatty acid; 3-Oxoacyl-[acyl-carrier protein]; trans-2,3-Dehydroacyl-[acyl-carrier protein]; (9Z)-Octadecenoic acid; Oleoyl-[acyl-carrier protein]; Malonyl-[acyl-carrier protein]; (3R)-3-Hydroxyacyl-[acyl-carrier protein]; Octadecanoic acid; Decanoic acid; Dodecanoic acid; Long-chain acyl-CoA; Acetyl-[acyl-carrier protein]; Octadecanoyl-[acyl-carrier protein]; cis-Dec-3-enoyl-[acp]; But-2-enoyl-[acyl-carrier protein]; (3R)-3-Hydroxybutanoyl-[acyl-carrier protein]; (3R)-3-Hydroxydecanoyl-[acyl-carrier protein]; (3R)-3-Hydroxyoctanoyl-[acyl-carrier protein]; (3R)-3-Hydroxypalmitoyl-[acyl-carrier protein]; (3R)-3-Hydroxytetradecanoyl-[acyl-carrier protein]; Dodecanoyl-[acyl-carrier protein]; Acetoacetyl-[acp]; Butyryl-[acp]; 3-Oxohexanoyl-[acp]; (3R)-3-Hydroxyhexanoyl-[acyl-carrier protein]; trans-Hex-2-enoyl-[acp]; Hexanoyl-[acp]; 3-Oxooctanoyl-[acp]; trans-Oct-2-enoyl-[acp]; Octanoyl-[acp]; 3-Oxodecanoyl-[acp]; trans-Dec-2-enoyl-[acp]; Decanoyl-[acp]; 3-Oxododecanoyl-[acp]; (3R)-3-Hydroxydodecanoyl-[acyl-carrier protein]; trans-Dodec-2-enoyl-[acp]; 3-Oxotetradecanoyl-[acp]; trans-Tetradec-2-enoyl-[acp]; Tetradecanoyl-[acp]; 3-Oxohexadecanoyl-[acp]; trans-Hexadec-2-enoyl-[acp]; Hexadecanoyl-[acp]; Octanoic acid; Tetradecanoic acid; (9Z)-Hexadecenoic acid; 3-Oxostearoyl-[acp]; (3R)-3-Hydroxyoctadecanoyl-[acyl-carrier protein]; (2E)-Octadecenoyl-[acp]; Hexadecenoyl-[acyl-carrier protein]; Long-chain acyl-[acyl-carrier protein]; n-7 Unsaturated acyl-[acyl-carrier protein]

## Modules complete in this genome
* beta-Oxidation, acyl-CoA synthesis (M00086)
* Fatty acid biosynthesis, elongation (M00083)

## Related pathways
* Citrate cycle (TCA cycle); Fatty acid degradation; Mycolic acid biosynthesis; Glycerolipid metabolism; Glycerophospholipid metabolism; Pyruvate metabolism; Lipoic acid metabolism
